Fatty acid beta-oxidation in Vigna unguiculata

Class: Lipid metabolism. Proteins placed by automatic annotation (unreviewed entries).

Member: enoyl-CoA hydratase (EC 4.2.1.17); 3-hydroxybutyryl-CoA epimerase (EC 5.1.2.3); Delta(3)-Delta(2)-enoyl-CoA isomerase (EC 5.3.3.8). Genes: DEO72_LG2g313 (A0A4D6KU48), DEO72_LG5g147 (A0A4D6LSU7)
  a (3S)-3-hydroxyacyl-CoA = a (2E)-enoyl-CoA + H2O [RHEA:16105]
  a 4-saturated-(3S)-3-hydroxyacyl-CoA = a (3E)-enoyl-CoA + H2O [RHEA:20724]
  (3S)-3-hydroxybutanoyl-CoA = (3R)-3-hydroxybutanoyl-CoA [RHEA:21760]
  a (3E)-enoyl-CoA = a 4-saturated (2E)-enoyl-CoA [RHEA:45228]
  a (3Z)-enoyl-CoA = a 4-saturated (2E)-enoyl-CoA [RHEA:45900]
Other members. Genes: DEO72_LG9g661 (A0A4D6MW04)
